Propanoate metabolism in unclassified Ruminococcaceae (metagenomic species pangenome msp_0922)
Subsystem of Gut microbiome atlas model msp_0922, a genome-scale metabolic model of unclassified Ruminococcaceae (metagenomic species pangenome msp_0922). It holds 7 reactions.
The model file names no subsystems; reactions are grouped by the subsystem or pathway that their identifiers have in BiGG, VMH, KEGG or MetaCyc, so a group may be only a fragment of its pathway.

1. Propinol adenylate:CoA ligase (AMP-forming) (rxn00675), EC 6.2.1.1, 6.2.1.17
   CoA + Propionyladenylate => AMP + Propionyl-CoA  (cytosol)

2. acetyl-CoA:phosphate acetyltransferase (rxn00670), EC 2.3.1.8
   Phosphate + H+ + Propionyl-CoA <=> CoA + Propionyl phosphate  (cytosol)

3. ATP:acetate phosphotransferase (rxn00985), EC 2.7.2.1, 2.7.2.15
   ADP + Propionyl phosphate => ATP + H+ + Propionate  (cytosol)

4. Acetyl-CoA:propanoate CoA-transferase (rxn01056), EC 2.8.3.1
   Propionate + Lactoyl-CoA <=> Propionyl-CoA + L-Lactate  (cytosol)

5. Glycerone-phosphate phospho-lyase (rxn00748), EC 4.2.3.3
   Glycerone-phosphate => Phosphate + H+ + 2-Oxopropanal  (cytosol)

6. Propanoate:CoA ligase (AMP-forming) (rxn00986), EC 6.2.1.1, 6.2.1.17
   PPi + Propionyladenylate => ATP + H+ + Propionate  (cytosol)

7. Acetyl-CoA:formate C-acetyltransferase (rxn04794), EC 2.3.1.54
   CoA + 2-Oxobutyrate => Formate + Propionyl-CoA  (cytosol)